Riboflavin biosynthesis in Pseudomonas lini

Class: Cofactor biosynthesis. Proteins placed by automatic annotation (unreviewed entries).

Sub-pathway: 2-hydroxy-3-oxobutyl phosphate from D-ribulose 5-phosphate
Step 1 of 1: 3,4-dihydroxy-2-butanone-4-phosphate synthase (EC 4.1.99.12). Genes: ribB (SAMN04490191_1791, A0A0J6H075)
  D-ribulose 5-phosphate = (2S)-2-hydroxy-3-oxobutyl phosphate + formate + H(+) [RHEA:18457]

Sub-pathway: 5-amino-6-(D-ribitylamino)uracil from GTP
Step 1 of 4: GTP cyclohydrolase II (EC 3.5.4.25). Genes: ribA (SAMN04490191_1797, A0A0J6K314)
  GTP + 4 H2O = 2,5-diamino-6-hydroxy-4-(5-phosphoribosylamino)-pyrimidine + formate + 2 phosphate + 3 H(+) [RHEA:23704]
Step 2 of 4: diaminohydroxyphosphoribosylaminopyrimidine deaminase (EC 3.5.4.26); 5-amino-6-(5-phosphoribosylamino)uracil reductase (EC 1.1.1.193). Genes: SAMN04490191_1789 (A0A0J6H7W6)
  2,5-diamino-6-hydroxy-4-(5-phosphoribosylamino)-pyrimidine + H2O + H(+) = 5-amino-6-(5-phospho-D-ribosylamino)uracil + NH4(+) [RHEA:21868]
  5-amino-6-(5-phospho-D-ribitylamino)uracil + NADP(+) = 5-amino-6-(5-phospho-D-ribosylamino)uracil + NADPH + H(+) [RHEA:17845]

Sub-pathway: riboflavin from 2-hydroxy-3-oxobutyl phosphate and 5-amino-6-(D-ribitylamino)uracil
Step 1 of 2: 6,7-dimethyl-8-ribityllumazine synthase (EC 2.5.1.78). Genes: ribH (SAMN04490191_5665, A0A0J6HIC9), ribE (BK663_11615, A0A0J6K310)
  (2S)-2-hydroxy-3-oxobutyl phosphate + 5-amino-6-(D-ribitylamino)uracil = 6,7-dimethyl-8-(1-D-ribityl)lumazine + phosphate + 2 H2O + H(+) [RHEA:26152]
